L-methionine biosynthesis via salvage pathway in Pelovirga terrestris

Class: Amino-acid biosynthesis. Proteins placed by automatic annotation (unreviewed entries).

Sub-pathway: S-methyl-5-thio-alpha-D-ribose 1-phosphate from S-methyl-5'-thioadenosine (phosphorylase route)
Step 1 of 1: S-methyl-5'-thioadenosine phosphorylase (EC 2.4.2.28). Genes: mtnP (ICT70_00760, A0A8J6UKB6)
  S-methyl-5'-thioadenosine + phosphate = 5-(methylsulfanyl)-alpha-D-ribose 1-phosphate + adenine [RHEA:11852]

Sub-pathway: L-methionine from S-methyl-5-thio-alpha-D-ribose 1-phosphate
Step 1 of 6: S-methyl-5-thioribose-1-phosphate isomerase (EC 5.3.1.23). Genes: mtnA (ICT70_10555, A0A8J6URD1)
  5-(methylsulfanyl)-alpha-D-ribose 1-phosphate = 5-(methylsulfanyl)-D-ribulose 1-phosphate [RHEA:19989]
